EMBL GEMs Dyadobacter crusticola DSM 16708: Methylglyoxal Metabolism
Organism: Dyadobacter crusticola DSM 16708
5 reactions and 8 genes.
The model file names no subsystems; reactions are grouped by the subsystem or pathway that their identifiers have in BiGG, VMH, KEGG or MetaCyc, so a group may be only a fragment of its pathway.

1. Methylglyoxal synthase, EC 4.2.3.3
   Dihydroxyacetone phosphate -> Methylglyoxal + Phosphate  (cytosol)
   Genes: WP_031529724.1 (can also be spontaneous)

2. Aldose reductase (methylglyoxal), EC 1.1.1.-
   H+ + Methylglyoxal + Nicotinamide adenine dinucleotide phosphate - reduced -> Acetol + Nicotinamide adenine dinucleotide phosphate  (cytosol)
   Genes: WP_031527197.1 or WP_031527551.1 or WP_031528905.1

3. L-Lactaldehyde:NADP+ 1-oxidoreductase, EC 1.2.1.49
   H+ + Methylglyoxal + Nicotinamide adenine dinucleotide phosphate - reduced -> L-Lactaldehyde + Nicotinamide adenine dinucleotide phosphate  (cytosol)
   Genes: WP_031529631.1

4. Lactoylglutathione lyase, EC 4.4.1.5
   Reduced glutathione + Methylglyoxal -> (R)-S-Lactoylglutathione  (cytosol)
   Genes: WP_031526659.1

5. Hydroxyacylglutathione hydrolase, EC 3.1.2.6
   H2O + (R)-S-Lactoylglutathione -> Reduced glutathione + H+ + D-Lactate  (cytosol)
   Genes: WP_031525618.1 or WP_031527153.1